Thiamine metabolism - Stylophora pistillata (Smooth Cauliflower Coral)
KEGG pathway spis00730
Organism: Stylophora pistillata (Smooth Cauliflower Coral) (Eukaryotes > Animals > other Eumetazoa > Cnidarians)
Genes are placed on KEGG's reference pathway by orthology. The organism may not use every step.
Class: Metabolism > Metabolism of cofactors and vitamins

Reactions
- Thiamin monophosphate => Thiamine. Thiamin monophosphate + H2O <=> Thiamine + Orthophosphate (R02135, EC 3.1.3.1, 3.1.3.100, 3.1.3.2). Catalysed by alkaline phosphatase: 111322553, 111333580, 111322498; low molecular weight phosphotyrosine protein phosphatase: 111333785; thiamine phosphate phosphatase / amino-HMP aminohydrolase: 111347389.
- Thiamine => Thiamin diphosphate. ATP + Thiamine <=> AMP + Thiamin diphosphate (R00619, EC 2.7.6.2). Catalysed by thiamine pyrophosphokinase: 111341792.
- 5-(2-Hydroxyethyl)-4-methylthiazole => 4-Methyl-5-(2-phosphooxyethyl)thiazole. ATP + 5-(2-Hydroxyethyl)-4-methylthiazole <=> ADP + 4-Methyl-5-(2-phosphooxyethyl)thiazole (R04448, EC 2.7.1.50). Catalysed by hydroxyethylthiazole kinase: 111340665.
- Thiamin diphosphate => Thiamin monophosphate. Thiamin diphosphate + H2O <=> Thiamin monophosphate + Orthophosphate (R00615, EC 3.6.1.15). Catalysed by nucleoside-triphosphatase: 111327579.
- Thiamin triphosphate => Thiamin diphosphate. Thiamin triphosphate + H2O <=> Thiamin diphosphate + Orthophosphate (R00618, EC 3.6.1.28). Catalysed by thiamine-triphosphatase: 111342471.
- Thiamin diphosphate => Thiamin triphosphate. Thiamin diphosphate + ADP <=> Thiamin triphosphate + AMP (R11319, EC 2.7.4.3). Catalysed by adenylate kinase: 111323707, 111327964, 111337923, 111338195.
- 4-Amino-5-aminomethyl-2-methylpyrimidine => 4-Amino-5-hydroxymethyl-2-methylpyrimidine. 4-Amino-5-aminomethyl-2-methylpyrimidine + H2O <=> 4-Amino-5-hydroxymethyl-2-methylpyrimidine + Ammonia (R09993, EC 3.5.99.-). Catalysed by thiamine phosphate phosphatase / amino-HMP aminohydrolase: 111347389.
- [Enzyme]-cysteine + L-Cysteine => [Enzyme]-S-sulfanylcysteine. [Enzyme]-cysteine + L-Cysteine <=> [Enzyme]-S-sulfanylcysteine + L-Alanine (R07460, EC 2.8.1.7). Catalysed by cysteine desulfurase: 111340818.
